Pathway: Tyrosine metabolism - Coccidioides immitis
KEGG pathway cim00350
Organism: Coccidioides immitis (Eukaryotes > Fungi > Ascomycetes > Eurotiomycetes)
Projected from a reference pathway through KEGG orthologs, so not all of it need apply to this organism.
Class: Metabolism > Amino acid metabolism

## Tyrosine degradation, tyrosine => homogentisate (module M00044, complete in this genome)
Step 1: L-Tyrosine <=> 3-(4-Hydroxyphenyl)pyruvate. L-Tyrosine + 2-Oxoglutarate <=> 3-(4-Hydroxyphenyl)pyruvate + L-Glutamate (R00734, EC 2.6.1.1, 2.6.1.5, 2.6.1.57, 2.6.1.9). Catalysed by histidinol-phosphate aminotransferase: CIMG_03362; aromatic amino acid aminotransferase I / 2-aminoadipate transaminase: CIMG_04628; aspartate aminotransferase, cytoplasmic: CIMG_07862, CIMG_01096; aspartate aminotransferase, mitochondrial: CIMG_01452.
Step 2: 3-(4-Hydroxyphenyl)pyruvate => Homogentisate. 3-(4-Hydroxyphenyl)pyruvate + Oxygen <=> Homogentisate + CO2 (R02521, EC 1.13.11.27). Catalysed by 4-hydroxyphenylpyruvate dioxygenase: CIMG_01310, CIMG_01466.
Step 3: Homogentisate => 4-Maleylacetoacetate. Homogentisate + Oxygen <=> 4-Maleylacetoacetate (R02519, EC 1.13.11.5). Catalysed by homogentisate 1,2-dioxygenase: CIMG_01312.
Step 4: 4-Maleylacetoacetate <=> 4-Fumarylacetoacetate (R03181, EC 5.2.1.2). Catalysed by maleylacetoacetate isomerase: CIMG_01314.
Step 5: 4-Fumarylacetoacetate => Acetoacetate + Fumarate. Acetoacetate + Fumarate <=> 4-Fumarylacetoacetate + H2O (R01364, EC 3.7.1.2). Catalysed by fumarylacetoacetase: CIMG_01313.

## Catecholamine biosynthesis, tyrosine => dopamine => noradrenaline => adrenaline (module M00042, partly present)
Step 1: L-Tyrosine => 3,4-Dihydroxy-L-phenylalanine. L-Tyrosine + Oxygen <=> 3,4-Dihydroxy-L-phenylalanine + H2O (R00731, EC 1.14.18.1). Catalysed by tyrosinase: CIMG_07314, CIMG_09471, CIMG_07583.
Step 2: 3,4-Dihydroxy-L-phenylalanine => Dopamine. 3,4-Dihydroxy-L-phenylalanine <=> Dopamine + CO2 (R02080, EC 4.1.1.28). Catalysed by aromatic-L-amino-acid/L-tryptophan decarboxylase: CIMG_08453.
Step 3: Dopamine => L-Noradrenaline. Reaction R02535. No gene is listed for this step.
Step 4: L-Noradrenaline => L-Adrenaline. Reaction R02533. No gene is listed for this step.

## Further reactions
* 3,4-Dihydroxyphenylacetate => Homovanillate. S-Adenosyl-L-methionine + 3,4-Dihydroxyphenylacetate <=> S-Adenosyl-L-homocysteine + Homovanillate (R03304, EC 2.1.1.6). Catalysed by catechol O-methyltransferase: CIMG_06092.
* 5,6-Dihydroxyindole => Indole-5,6-quinone. 2 5,6-Dihydroxyindole + Oxygen <=> 2 Indole-5,6-quinone + 2 H2O (R04884, EC 1.14.18.1). Catalysed by tyrosinase: CIMG_07314, CIMG_09471, CIMG_07583.
* L-Tyrosine => Tyramine. L-Tyrosine <=> Tyramine + CO2 (R00736, EC 4.1.1.28). Catalysed by aromatic-L-amino-acid/L-tryptophan decarboxylase: CIMG_08453.
* Tyramine => 4-Hydroxyphenylacetaldehyde. Tyramine + H2O + Oxygen <=> 4-Hydroxyphenylacetaldehyde + Ammonia + Hydrogen peroxide (R02382, EC 1.4.3.21). Catalysed by primary-amine oxidase: CIMG_03782, CIMG_00216, CIMG_06108, CIMG_06868, CIMG_01680.
* 3-Fumarylpyruvate => Pyruvate + Fumarate. 3-Fumarylpyruvate + H2O <=> Fumarate + Pyruvate (R01085, EC 3.7.1.5). Catalysed by acylpyruvate hydrolase: CIMG_07591.
* L-Tyrosine => Dopaquinone. 3,4-Dihydroxy-L-phenylalanine + L-Tyrosine + Oxygen <=> Dopaquinone + 3,4-Dihydroxy-L-phenylalanine + H2O (R02078, EC 1.14.18.1). Catalysed by tyrosinase: CIMG_07314, CIMG_09471, CIMG_07583.
* 2,4-Dihydroxyhept-2-enedioate => Succinate semialdehyde. Succinate semialdehyde + Pyruvate <=> 2,4-Dihydroxyhept-2-enedioate (R01647, EC 4.1.2.52). Catalysed by 4-hydroxy-2-oxoheptanedioate aldolase: CIMG_06990.
* Succinate semialdehyde => Succinate. Succinate semialdehyde + NAD+ + H2O <=> Succinate + NADH + H+ (R00713, EC 1.2.1.16). Catalysed by succinate-semialdehyde dehydrogenase / glutarate-semialdehyde dehydrogenase: CIMG_04649, CIMG_08822.
* Succinate semialdehyde => Succinate. Succinate semialdehyde + NADP+ + H2O <=> Succinate + NADPH + H+ (R00714, EC 1.2.1.16, 1.2.1.79). Catalysed by succinate-semialdehyde dehydrogenase / glutarate-semialdehyde dehydrogenase: CIMG_04649, CIMG_08822.
* Dopamine => 3,4-Dihydroxyphenylacetaldehyde. Dopamine + H2O + Oxygen <=> 3,4-Dihydroxyphenylacetaldehyde + Ammonia + Hydrogen peroxide (R04300, EC 1.4.3.21). Catalysed by primary-amine oxidase: CIMG_03782, CIMG_00216, CIMG_06108, CIMG_06868, CIMG_01680.
* Dopamine => 3-Methoxytyramine. S-Adenosyl-L-methionine + Dopamine <=> S-Adenosyl-L-homocysteine + 3-Methoxytyramine (R04301, EC 2.1.1.6). Catalysed by catechol O-methyltransferase: CIMG_06092.
* 3,4-Dihydroxymandelate <=> 3-Methoxy-4-hydroxymandelate. S-Adenosyl-L-methionine + 3,4-Dihydroxymandelate <=> S-Adenosyl-L-homocysteine + 3-Methoxy-4-hydroxymandelate (R04887, EC 2.1.1.6). Catalysed by catechol O-methyltransferase: CIMG_06092.
* L-Noradrenaline => L-Normetanephrine. S-Adenosyl-L-methionine + L-Noradrenaline <=> S-Adenosyl-L-homocysteine + L-Normetanephrine (R02534, EC 2.1.1.6). Catalysed by catechol O-methyltransferase: CIMG_06092.
* L-Adrenaline => L-Metanephrine. S-Adenosyl-L-methionine + L-Adrenaline <=> S-Adenosyl-L-homocysteine + L-Metanephrine (R02920, EC 2.1.1.6). Catalysed by catechol O-methyltransferase: CIMG_06092.
* 3,4-Dihydroxyphenylethyleneglycol <=> 3,4-Dihydroxymandelaldehyde. 3,4-Dihydroxyphenylethyleneglycol + NAD+ <=> 3,4-Dihydroxymandelaldehyde + NADH + H+ (R04880, EC 1.1.1.1). Catalysed by S-(hydroxymethyl)glutathione dehydrogenase / alcohol dehydrogenase: CIMG_00198; alcohol dehydrogenase, propanol-preferring: CIMG_06053, CIMG_03030, CIMG_07517.
* 3,4-Dihydroxyphenylethyleneglycol => 3-Methoxy-4-hydroxyphenylethyleneglycol. S-Adenosyl-L-methionine + 3,4-Dihydroxyphenylethyleneglycol <=> S-Adenosyl-L-homocysteine + 3-Methoxy-4-hydroxyphenylethyleneglycol (R04881, EC 2.1.1.6). Catalysed by catechol O-methyltransferase: CIMG_06092.

## Modules complete in this genome
* Tyrosine degradation, tyrosine => homogentisate (M00044)
